# Toluene degradation - Pseudomonas taetrolens
KEGG pathway ptae00623
Organism: Pseudomonas taetrolens (Prokaryotes > Bacteria > other Gammaproteobacteria > Pseudomonas)
The steps and any description are KEGG's general ones. This genome's genes are matched to them by orthology.
Class: Metabolism > Xenobiotics biodegradation and metabolism

Reactions:
4-Methylcatechol => 3-Methyl-cis,cis-hexadienedioate. 4-Methylcatechol + Oxygen <=> 3-Methyl-cis,cis-hexadienedioate (R05299, EC 1.13.11.1). Catalysed by catechol 1,2-dioxygenase: catA_1 (NCTC10697_01903), catA_2 (NCTC10697_02697).
3-Methyl-cis,cis-hexadienedioate => 4-Methylmuconolactone. 4-Methylmuconolactone <=> 3-Methyl-cis,cis-hexadienedioate (R05300, EC 5.5.1.1). Catalysed by muconate cycloisomerase: catB_1 (NCTC10697_01901), catB_3 (NCTC10697_02699).
3-Methyl-cis,cis-hexadienedioate <=> 3-Methylmuconolactone (R09229, EC 5.5.1.1). Catalysed by muconate cycloisomerase: catB_1, catB_3.
